Organism: Brochothrix thermosphacta. Proteins placed by automatic annotation (unreviewed entries).

Sub-pathway: D-ribose 5-phosphate from beta-D-ribopyranose
Step 1 of 2: D-ribose pyranase (EC 5.4.99.62). Genes: rbsD (CNY62_01875, A0A1D2L788)
  beta-D-ribopyranose = beta-D-ribofuranose [RHEA:25432]
Step 2 of 2: ribokinase (EC 2.7.1.15). Genes: rbsK (CNY62_01880, A0A1D2K6W5)
  D-ribose + ATP = D-ribose 5-phosphate + ADP + H(+) [RHEA:13697]

Pathway: D-ribose degradation (carbohydrate metabolism) in Brochothrix thermosphacta.
